AGORA2 Edwardsiella tarda FL95 01: Biotin metabolism
Organism: Edwardsiella tarda FL95 01
5 reactions and 8 genes.

- L-alanine + H+ + Pimeloyl-CoA ⇌ 8-Amino-7-oxononanoate + CO2 + CoA in the cytosol. 8-amino-7-oxononanoate synthase (EC 2.3.1.47), encoded by Edwardsiella_tarda_FL95_01__.RAST.CDS.910.
- 8-Amino-7-oxononanoate + S-Adenosyl-L-methionine ⇌ S-Adenosyl-4-methylthio-2-oxobutanoate + 7,8-Diaminononanoate in the cytosol. adenosylmethionine-8-amino-7-oxononanoate transaminase (EC 2.6.1.62), encoded by Edwardsiella_tarda_FL95_01__.RAST.CDS.908.
- ATP + CO2 + 7,8-Diaminononanoate → ADP + Dethiobiotin + 3 H+ + phosphate in the cytosol. dethiobiotin synthase (EC 6.3.3.3), encoded by Edwardsiella_tarda_FL95_01__.RAST.CDS.912 or Edwardsiella_tarda_FL95_01__.RAST.CDS.1701.
- S-Adenosyl-L-methionine + Dethiobiotin + Sulfur → Biotin + 5-Deoxyadenosine + H+ + L-methionine in the cytosol. Biotin synthase (EC 2.8.1.6), encoded by Edwardsiella_tarda_FL95_01__.RAST.CDS.909.
- Holocarboxylase (biotin covalent bound to Lys residue of apoC) + ATP + Bicarbonate → ADP + Carboxybiotin-carboxyl-carrier protein + H+ + phosphate in the cytosol. biotin-carboxyl-carrier-protein:carbon-dioxide ligase (ADP-forming), encoded by Edwardsiella_tarda_FL95_01__.RAST.CDS.3120 and Edwardsiella_tarda_FL95_01__.RAST.CDS.328 and Edwardsiella_tarda_FL95_01__.RAST.CDS.329 and unknown gene.